# Cell division > DNA replication > maturation > flap structure-specific endonuclease (FEN1)

Organism: Physcomitrium patens
Source: MapMan bin assignment (MapMan store resource 542)

Genes assigned to this bin (2):
- pp3c2_30860v3.1
- pp3c11_1310v3.1

Identifier: 13.1.4.2
Parent bin: Cell division > DNA replication > maturation
